Protein modification > phosphorylation > TKL protein kinase superfamily > URK kinase families > protein kinase (URK-3)
Malus domestica, MapMan bin assignment (PLAZA 5.0)

Identifier: 18.4.1.29.3
Parent bin: Protein modification > phosphorylation > TKL protein kinase superfamily > URK kinase families

Genes assigned to this bin (2):
- MD01G1091100
- MD07G1161300
